# Cell cycle organisation > mitosis and meiosis > chromosome segregation

Organism: Eucalyptus grandis
Source: MapMan bin assignment (PLAZA 5.0)

Cell cycle organisation > mitosis and meiosis > chromosome segregation > prospindle assembly factor (TPX2) (1):
LOC104440833

Cell cycle organisation > mitosis and meiosis > chromosome segregation > centromere assembly and maintenance (7):
- Eucgr.L02336
- LOC104418314 (hypothetical protein)
- LOC104423053 (kinetochore-associated protein KNL-2 homolog)
- LOC104425382 (mitotic-spindle organizing protein 1B)
- LOC104430554 (serine/threonine-protein kinase Aurora-3)
- LOC104440713 (histone H3-like centromeric protein HTR12)
- LOC104449122 (uncharacterized LOC104449122)

Cell cycle organisation > mitosis and meiosis > chromosome segregation > kinetochore proteins (8):
- LOC104449856 (centromere protein C)
- Eucgr.G00629
- LOC104452702 (kinetochore protein NUF2 homolog)
- LOC104426087 (protein MIS12 homolog)
- LOC104426242 (kinetochore protein SPC25 homolog)
- LOC104452873 (kinetochore protein SPC24 homolog)
- LOC104452745 (kinetochore protein NDC80 homolog)
- Eucgr.L03482

Cell cycle organisation > mitosis and meiosis > chromosome segregation > microtubule destabilizing motor protein (Kinesin-13) (3):
LOC104415140, LOC104423107, LOC104438287

Identifier: 13.3.2
Parent bin: Cell cycle organisation > mitosis and meiosis
Child terms with annotated genes: Cell cycle organisation > mitosis and meiosis > chromosome segregation > prospindle assembly factor (TPX2) (1); Cell cycle organisation > mitosis and meiosis > chromosome segregation > centromere assembly and maintenance (7); Cell cycle organisation > mitosis and meiosis > chromosome segregation > kinetochore proteins (8); Cell cycle organisation > mitosis and meiosis > chromosome segregation > microtubule destabilizing motor protein (Kinesin-13) (3)
